One subsystem of Gut microbiome atlas model msp_1310, a genome-scale metabolic model of unclassified Flavonifractor (metagenomic species pangenome msp_1310): 4 reactions.
The model file names no subsystems; reactions are grouped by the subsystem or pathway that their identifiers have in BiGG, VMH, KEGG or MetaCyc, so a group may be only a fragment of its pathway.

reaction | equation | compartment | EC | gene rule | PMID
4-Nitrophenyl phosphate phosphohydrolase | H2O + 4-Nitrophenyl phosphate -> Phosphate + H+ + PNP | cytosol | 3.1.3.1, 3.1.3.2, 3.1.3.41 | - | -
NADPH:p-benzoquinone oxidoreductase | NADPH + H+ + Chinone -> NADP + Quinol | cytosol | 1.6.5.6, 1.6.5.2 | - | -
Acylamide aminohydrolase | H2O + Benzamide -> NH3 + Benzoate | cytosol | 3.5.1.4 | - | -
Nitrile aminohydrolase | 2 H2O + Cyanobenzene <-> NH3 + Benzoate | cytosol | 3.5.5.1 | - | -

Subsystem: Aminobenzoate degradation